One subsystem of AGORA2 Propionibacterium namnetense NTS 31307302, a genome-scale metabolic model of Propionibacterium namnetense NTS 31307302, version 2.01: 138 reactions and 103 genes.
Reactions are grouped by the subsystem they have in other AGORA2 strains.

- ATP + H2O → ADP + H+ + phosphate in the cytoplasm. Demand for ATP, Cytosolic, no gene assigned.
- → DNA replication in the cytoplasm. DNA replication, encoded by unknown genes and A5483_RS00395 and (A5483_RS07705 or A5483_RS10660) and A5483_RS00360 and unknown gene and A5483_RS07655 and unknown gene and A5483_RS04675 and A5483_RS01540 and A5483_RS08380 and A5483_RS01525 and A5483_RS01310 and A5483_RS00365 and A5483_RS05805 and A5483_RS05085 and A5483_RS00390 and unknown genes and A5483_RS05580 and A5483_RS05070.
- → Protein biosynthesis in the cytoplasm. Protein biosynthesis, encoded by A5483_RS05705 and A5483_RS01160 and unknown gene and A5483_RS07260 and (A5483_RS07005 or A5483_RS10235) and A5483_RS06735 and A5483_RS06725 and A5483_RS01370 and unknown gene and A5483_RS08875 and A5483_RS08805 and A5483_RS05465 and A5483_RS06880 and (A5483_RS10245 or A5483_RS08820) and A5483_RS08610 and A5483_RS01610 and unknown gene and A5483_RS06720 and A5483_RS06700 and A5483_RS08865 and A5483_RS05235 and A5483_RS10655 and A5483_RS08860 and A5483_RS08905 and unknown gene and A5483_RS08715 and A5483_RS10665 and (A5483_RS10240 or A5483_RS09035) and (A5483_RS06940 or A5483_RS10250) and A5483_RS08810 and A5483_RS04370 and A5483_RS05720 and A5483_RS08880 and (A5483_RS08745 or A5483_RS10050) and A5483_RS05675 and A5483_RS08730 and A5483_RS08830 and A5483_RS04395 and A5483_RS08985 and A5483_RS07035 and A5483_RS10650 and A5483_RS08990 and A5483_RS05470 and A5483_RS05475 and A5483_RS08980 and A5483_RS08735 and (A5483_RS10230 or A5483_RS06120) and A5483_RS08825 and A5483_RS08845 and A5483_RS02145 and A5483_RS08835 and A5483_RS04160 and A5483_RS06360 and A5483_RS06845 and A5483_RS06740 and A5483_RS10060 and A5483_RS08815 and A5483_RS08800 and unknown gene and A5483_RS08950 and A5483_RS08850 and A5483_RS00355 and A5483_RS08890 and A5483_RS08855 and A5483_RS07530 and A5483_RS04155 and A5483_RS08840 and A5483_RS10605 and A5483_RS08240 and A5483_RS08885 and A5483_RS08870 and A5483_RS05810 and A5483_RS08795 and A5483_RS08615 and A5483_RS08790 and A5483_RS08945 and A5483_RS08725.
- → RNA transcription in the cytoplasm. RNA transcription, encoded by A5483_RS00140 and unknown gene and A5483_RS07130 and A5483_RS00350 and unknown gene and A5483_RS06935 and A5483_RS08975 and A5483_RS08970 and A5483_RS08720 and A5483_RS05055 and unknown genes and A5483_RS06865.
Boundary reactions, cytoplasm, leaves the system: 4-Hydroxy-benzyl alcohol; 5-deoxyribose; Hydroquinone; Biotin; L-homocysteine; teichuronic acid (GlcA + GalNac, 45 repeating unit).
Boundary reactions, cytoplasm, both ways: 4,5-dihydroxy-2,3-pentanedione; Produced biomass; Peptidoglycan polymer (n-1 subunits).
Boundary reactions, extracellular, both ways: meso-2,6-Diaminoheptanedioate; 2-Hydroxyphenylacetate; L-cysteate(1-); Acetate; N-acetyl-D-glucosamine; Adenosylcobalamin; D-alanine; L-alanine; L-alanyl-L-aspartate; L-alanyl-L-glutamine; L-alanyl-L-glutamate; L-alanylglycine; L-alanyl-L-histidine; L-alanyl-L-leucine; L-alanyl-L-threonine; Allantoin; Arbutin; L-arginine; L-asparagine; L-aspartate; Biotin; butanesulfonate; calcium(2+); Cob(I)alamin; Cob(II)alamin; Cadmium; cellobiose; L-cysteinylglycine; Citrate; Chloride; Carbon dioxide; Co2+; cytosine; Cu2+; Dextrin; 2-deoxy-D-ribose; Erythritol; ethanesulfonate; Fe2+; Fe3+; Folate; D-Fructose; Fumarate; D-Galactose; galactitol; D-Glucosamine; D-glucose; Glycine; Glycyl-L-asparagine; Glycyl-L-aspartate; glycine betaine; Glycerol; Glycerol 3-phosphate; Gly-Cys; Glycyl-L-glutamine; Glycyl-L-glutamate; Glycylleucine; Glycyl-L-methionine; Glycylphenylalanine; Glycylproline; Glycyl-L-tyrosine; proton; Water; hexanesulfonate; Hg2+; Hypoxanthine; L-isoleucine; Indole; Isethionic acid; potassium; D-lactate; L-lactate; L-leucine; L-lysine; Maltose; Maltohexaose; maltotriose; D-Mannose; D-Methionine; L-methionine; L-methionyl-L-alanine; L-methionine-R-sulfoxide; L-Methionine Sulfoxide; magnesium; Mn2+; D-Mannitol; 3-(n-Morpholino)Propanesulfonic Acid; methanesulfonate; Nitrous oxide; Sodium; Ammonium; NMN; Nitric oxide; Nitrate; O2; octadecanoate (n-C18:0); Ornithine; Lead; L-phenylalanine; Protoheme; hydrogenphosphate; (R)-Pantothenate; Diphosphate; L-proline; Pyruvate; D-ribose; Riboflavin; Salicin; D-glucitol; D-serine; L-serine; sulfate; Spermidine; Succinate; Sucrose; sulfoacetate; Taurine; Thiamin; Trehalose; L-tryptophan; D-Turanose; L-tyrosine; uracil; L-valine; Zinc.

Genes: A5483_RS00395, A5483_RS07705, A5483_RS10660, A5483_RS00360, A5483_RS07655, A5483_RS04675, A5483_RS01540, A5483_RS08380, A5483_RS01525, A5483_RS01310, A5483_RS00365, A5483_RS05805, A5483_RS05085, A5483_RS00390, A5483_RS05580, A5483_RS05070, A5483_RS05705, A5483_RS01160, A5483_RS07260, A5483_RS07005, A5483_RS10235, A5483_RS06735, A5483_RS06725, A5483_RS01370, A5483_RS08875, A5483_RS08805, A5483_RS05465, A5483_RS06880, A5483_RS10245, A5483_RS08820, A5483_RS08610, A5483_RS01610, A5483_RS06720, A5483_RS06700, A5483_RS08865, A5483_RS05235, A5483_RS10655, A5483_RS08860, A5483_RS08905, A5483_RS08715, A5483_RS10665, A5483_RS10240, A5483_RS09035, A5483_RS06940, A5483_RS10250, A5483_RS08810, A5483_RS04370, A5483_RS05720, A5483_RS08880, A5483_RS08745, A5483_RS10050, A5483_RS05675, A5483_RS08730, A5483_RS08830, A5483_RS04395, A5483_RS08985, A5483_RS07035, A5483_RS10650, A5483_RS08990, A5483_RS05470, A5483_RS05475, A5483_RS08980, A5483_RS08735, A5483_RS10230, A5483_RS06120, A5483_RS08825, A5483_RS08845, A5483_RS02145, A5483_RS08835, A5483_RS04160, A5483_RS06360, A5483_RS06845, A5483_RS06740, A5483_RS10060, A5483_RS08815, A5483_RS08800, A5483_RS08950, A5483_RS08850, A5483_RS00355, A5483_RS08890, A5483_RS08855, A5483_RS07530, A5483_RS04155, A5483_RS08840, A5483_RS10605, A5483_RS08240, A5483_RS08885, A5483_RS08870, A5483_RS05810, A5483_RS08795, A5483_RS08615, A5483_RS08790, A5483_RS08945, A5483_RS08725, A5483_RS00140, A5483_RS07130, A5483_RS00350, A5483_RS06935, A5483_RS08975, A5483_RS08970, A5483_RS08720, A5483_RS05055, A5483_RS06865

Subsystem: Exchange/demand reaction